Pathway: Novobiocin biosynthesis - Paenacidovorax monticola
KEGG pathway amon00401
Organism: Paenacidovorax monticola (Prokaryotes > Bacteria > Betaproteobacteria > Paenacidovorax)
The steps and any description are KEGG's general ones. This genome's genes are matched to them by orthology.
Class: Metabolism > Biosynthesis of other secondary metabolites

## Reactions
* L-Tyrosine <=> 3-(4-Hydroxyphenyl)pyruvate. L-Tyrosine + 2-Oxoglutarate <=> 3-(4-Hydroxyphenyl)pyruvate + L-Glutamate (R00734, EC 2.6.1.57, 2.6.1.9). Catalysed by histidinol-phosphate aminotransferase: H9L24_00825, H9L24_03170, H9L24_19785; aromatic-amino-acid transaminase: H9L24_05270.
* Prephenate => 3-(4-Hydroxyphenyl)pyruvate. Prephenate + NAD+ <=> 3-(4-Hydroxyphenyl)pyruvate + CO2 + NADH + H+ (R01728, EC 1.3.1.12). Catalysed by prephenate dehydrogenase: H9L24_06875.
